# RNA processing > RNA surveillance > exosome complex > EXO9 core complex > component CSL4

Organism: Allium sativum
Source: MapMan bin assignment (PLAZA 5.0)

Genes assigned to this bin (2):
- Asa0G02633
- Asa6G04708

Identifier: 16.4.1.1.8
Parent bin: RNA processing > RNA surveillance > exosome complex > EXO9 core complex
